# Methane metabolism - Streptococcus lingualis
KEGG pathway slin00680
Organism: Streptococcus lingualis (Prokaryotes > Bacteria > Bacilli > Streptococcus)
Projected from a reference pathway through KEGG orthologs, so not all of it need apply to this organism.
Only part of this genome's gene assignments is listed here.
Class: Metabolism > Energy metabolism

Methane is metabolized principally by methanotrophs and methanogens in the global carbon cycle. Methanotrophs consume methane as the only source of carbon, while methanogens produce methane as a metabolic byproduct. Methylotrophs, which are microorganisms that can obtain energy for growth by oxidizing one-carbon compounds, such as methanol and methane, are situated between methanotrophs and methanogens. Methanogens can obtain energy for growth by converting a limited number of substrates to methane under anaerobic conditions. Three types of methanogenic pathways are known: CO2 to methane, methanol to methane, and acetate to methane. Methanogens use 2-mercaptoethanesulfonate (CoM; coenzyme M) as the terminal methyl carrier in methanogenesis and have four enzymes for CoM biosynthesis. Coenzyme B-Coenzyme M heterodisulfide reductase (Hdr), requiring for the final reaction steps of methanogenic pathway, is divided into two types: cytoplasmic HdrABC in most methanogens and membrane-bound HdrED in Methanosarcina species. In methanotrophs and methyltrophs methane is oxidized to form formaldehyde, which is at the diverging point for further oxidation to CO2 for energy source and assimilation for biosynthesis. There are three pathways that convert formaldehyde to C2 or C3 compounds: serine pathway, ribulose monophosphate pathway, and xylulose monophosphate pathway. The first two pathways are found in prokaryotes and the third is found in yeast. As a special case of methylotrophs, various amines can be used as carbon sources in trimethylamine metabolism.

Reactions
  Glycine => L-Serine. 5,10-Methylenetetrahydrofolate + Glycine + H2O <=> Tetrahydrofolate + L-Serine (R00945, EC 2.1.2.1). Catalysed by glycine hydroxymethyltransferase: glyA (SM123_05715).
  2-Phospho-D-glycerate <=> Phosphoenolpyruvate. 2-Phospho-D-glycerate <=> Phosphoenolpyruvate + H2O (R00658, EC 4.2.1.11). Catalysed by enolase 1/2/3: eno (SM123_04110).
  Phosphoenolpyruvate => Oxaloacetate. Orthophosphate + Oxaloacetate <=> H2O + Phosphoenolpyruvate + CO2 (R00345, EC 4.1.1.31). Catalysed by phosphoenolpyruvate carboxylase: ppc (SM123_03985).
  Acetyl phosphate <=> Acetyl-CoA. Acetyl-CoA + Orthophosphate <=> CoA + Acetyl phosphate (R00230, EC 2.3.1.8). Catalysed by phosphate acetyltransferase: pta (SM123_05905).
  D-Fructose 6-phosphate => D-Fructose 1,6-bisphosphate. ATP + D-Fructose 6-phosphate <=> ADP + D-Fructose 1,6-bisphosphate (R00756, EC 2.7.1.11). Catalysed by 6-phosphofructokinase 1: pfkA (SM123_06935).
  O-Phospho-L-serine => L-Serine. O-Phospho-L-serine + H2O <=> L-Serine + Orthophosphate (R00582, EC 3.1.3.3). Catalysed by phosphoserine phosphatase: serB (SM123_04095).
  L-Serine => 5,10-Methylenetetrahydromethanopterin. L-Serine + 5,6,7,8-Tetrahydromethanopterin <=> 5,10-Methylenetetrahydromethanopterin + Glycine + H2O (R09099, EC 2.1.2.1). Catalysed by glycine hydroxymethyltransferase: glyA.
